Heme O biosynthesis in Comamonas suwonensis

Class: Porphyrin-containing compound metabolism. Proteins placed by automatic annotation (unreviewed entries).

Sub-pathway: heme O from protoheme
Step 1 of 1: heme o synthase (EC 2.5.1.141). Genes: ctaB (HF327_018555, A0A843B9T2)
  heme b + (2E,6E)-farnesyl diphosphate + H2O = Fe(II)-heme o + diphosphate [RHEA:28070]
